Lipoprotein biosynthesis (diacylglyceryl transfer) in Arthrobacter rhombi

Class: Protein modification. Proteins placed by automatic annotation (unreviewed entries).

Member: phosphatidylglycerol--prolipoprotein diacylglyceryl transferase (EC 2.5.1.145). Genes: lgt (FM101_06640, A0A1R4FYP1)
  L-cysteinyl-[prolipoprotein] + a 1,2-diacyl-sn-glycero-3-phospho-(1'-sn-glycerol) = an S-1,2-diacyl-sn-glyceryl-L-cysteinyl-[prolipoprotein] + sn-glycerol 1-phosphate + H(+) [RHEA:56712]
